Glycine, serine and threonine metabolism in Thermomonospora chromogena DSM 43794
Subsystem of EMBL GEMs Thermomonospora chromogena DSM 43794, a genome-scale metabolic model of Thermomonospora chromogena DSM 43794. It holds 3 reactions and 5 genes.
The model file names no subsystems; reactions are grouped by the subsystem or pathway that their identifiers have in BiGG, VMH, KEGG or MetaCyc, so a group may be only a fragment of its pathway.

- Betaine aldehyde + H2O + NAD+ => Glycine betaine + 2 H+ + NADH in the cytosol. Betaine-aldehyde dehydrogenase (EC 1.2.1.8), encoded by WP_093258661.1 or WP_093259372.1 or WP_093262810.1.
- Glycine + H+ + Lipoylprotein => CO2 + S Aminomethyldihydrolipoylprotein in the cytosol. Glycine-cleavage complex (EC 1.4.4.2), encoded by WP_093260792.1.
- L-Serine => H+ + Pyruvate + Ammonia in the cytosol. SER AL (EC 4.3.1.19), encoded by WP_093259834.1.